MapMan bin: Cell division > cell cycle organisation > cell cycle control > DREAM regulatory complex > E2F-DP dimer
Species: Solanum tuberosum
Database: MapMan bin assignment (Mercator4 v7, UniTato)
Identifier: 12.2.1.9.4
Parent bin: Cell division > cell cycle organisation > cell cycle control > DREAM regulatory complex
Child terms with annotated genes: 12 > 2 > 1 > 9 > 4 > 1 (4); Cell division > cell cycle organisation > cell cycle control > DREAM regulatory complex > E2F-DP dimer > component *(DPa/b) (2)

12 > 2 > 1 > 9 > 4 > 1 (4):
Soltu.DM.11G022210, Soltu.DM.06G029400, Soltu.DM.04G036470, Soltu.DM.01G003140

Cell division > cell cycle organisation > cell cycle control > DREAM regulatory complex > E2F-DP dimer > component *(DPa/b) (2):
Soltu.DM.09G002290 Soltu.DM.10G029660
